Organism: Sugiyamaella lignohabitans. Proteins placed by automatic annotation (unreviewed entries).

Member: very-long-chain 3-oxoacyl-CoA reductase (EC 1.1.1.330). Genes: IFA38 (AWJ20_1871, A0A167E2V9)
  a very-long-chain (3R)-3-hydroxyacyl-CoA + NADP(+) = a very-long-chain 3-oxoacyl-CoA + NADPH + H(+) [RHEA:48680]

Pathway: fatty acid biosynthesis (lipid metabolism) in Sugiyamaella lignohabitans.
